Nitrogen metabolism in Pseudooceanicola flagellatus CGMCC 1 12644
Subsystem of EMBL GEMs Pseudooceanicola flagellatus CGMCC 1 12644, a genome-scale metabolic model of Pseudooceanicola flagellatus CGMCC 1 12644. It holds 6 reactions and 8 genes.
The model file names no subsystems; reactions are grouped by the subsystem or pathway that their identifiers have in BiGG, VMH, KEGG or MetaCyc, so a group may be only a fragment of its pathway.

1. Allantoinase, EC 3.5.2.5
   Allantoin + H2O -> Allantoate + H+  (cytosol)
   Genes: WP_084350687.1

2. L-glutamate ferredoxin oxidoreductase, EC 1.4.7.1
   2-Oxoglutarate + L-Glutamine + 2 H+ + 2 Reduced ferredoxin -> 2 L-Glutamate + 2 Oxidized ferredoxin  (cytosol)
   Genes: WP_084351188.1

3. GLYCL 2, EC 2.1.2.10
   CO2 + 5,10-Methylenetetrahydrofolate + NADH + Ammonium -> Glycine + NAD+ + 5,6,7,8-Tetrahydrofolate  (cytosol)
   Genes: WP_084352694.1 or WP_084354881.1

4. Carboxylic acid dissociation
   CO2 + H2O <-> Carbonic acid  (cytosol)
   Genes: WP_084350563.1

5. Ferredoxin-nitrate reductase, EC 1.7.7.2
   2 H+ + Nitrate + 2 Reduced ferredoxin -> H2O + Nitrite + 2 Oxidized ferredoxin  (cytosol)
   Genes: WP_084354050.1

6. Ureidoglycolate hydrolase, EC 3.5.3.19
   2 H+ + H2O + (-)-Ureidoglycolate -> CO2 + Glyoxylate + 2 Ammonium  (cytosol)
   Genes: WP_084350685.1 or WP_084353732.1

Genes: WP_084350687.1, WP_084351188.1, WP_084352694.1, WP_084354881.1, WP_084350563.1, WP_084354050.1, WP_084350685.1, WP_084353732.1